MapMan bin: Secondary metabolism > phenolics
Species: Dioscorea dumetorum
Database: MapMan bin assignment (PLAZA 5.0)
Identifier: 9.2
Parent bin: Secondary metabolism
Child terms with annotated genes: Secondary metabolism > phenolics > p-coumaroyl-CoA biosynthesis (25); Secondary metabolism > phenolics > flavonoid biosynthesis (82)

Secondary metabolism > phenolics > p-coumaroyl-CoA biosynthesis (25):
DDU282G0007 DDU811G0004 DDU874G0010 DDU739G0604 DDU088G0037 DDU088G0031 DDU556G1118 DDU103G0001 DDU613G0067 DDU801G0030 DDU811G0002 DDU914G0249 DDU550G0092 DDU521G0123 DDU407G0393 DDU059G0010 DDU811G0003 DDU022G0015 DDU650G0016 DDU687G0006 DDU619G0013 DDU256G0312 DDU461G0007 DDU612G0076 DDU811G0006

Secondary metabolism > phenolics > flavonoid biosynthesis (82):
DDU189G0014, DDU193G0008, DDU606G0039, DDU237G0003, DDU727G0005, DDU274G0527, DDU559G0011, DDU791G0037, DDU775G0305, DDU283G0002, DDU274G0218, DDU512G0117, DDU725G0006, DDU689G0445, DDU512G0229, DDU274G0156, DDU027G0105, DDU801G0494, DDU273G0304, DDU014G0026, DDU754G0002, DDU252G0052, DDU801G0376, DDU727G0004, DDU615G0030,
DDU754G0005, DDU693G0460, DDU800G0035, DDU027G0125, DDU512G0173, DDU728G0008, DDU801G0235, DDU191G0011, DDU088G0069, DDU743G0031, DDU727G0019, DDU272G0368, DDU801G0281, DDU274G0581, DDU274G0469, DDU512G0076, DDU791G0029, DDU755G0009, DDU727G0016, DDU755G0005, DDU512G0359, DDU689G0102, DDU512G0138, DDU550G0371, DDU550G0725,
DDU791G0006, DDU613G0601, DDU473G0021, DDU727G0024, DDU473G0067, DDU775G0357, DDU512G0041, DDU791G0004, DDU512G0347, DDU512G0375, DDU469G0123, DDU549G0014, DDU791G0025, DDU727G0002, DDU556G0078, DDU727G0015, DDU470G0018, DDU512G0195, DDU477G0055, DDU179G0017, DDU047G0029, DDU014G0030, DDU407G0534, DDU512G0068, DDU238G0011,
DDU512G0358, DDU642G0005, DDU801G0057, DDU727G0008, DDU613G0614, DDU611G0027, DDU047G0013
